Pathway: Arginine and proline metabolism - Wallemia ichthyophaga
KEGG pathway wic00330
Organism: Wallemia ichthyophaga (Eukaryotes > Fungi > Basidiomycetes > Wallemiomycetes)
The steps and any description are KEGG's general ones. This genome's genes are matched to them by orthology.
Class: Metabolism > Amino acid metabolism

Proline metabolism (module M00972, complete in this genome):
(1) L-Ornithine <=> L-Glutamate 5-semialdehyde. L-Ornithine + 2-Oxoglutarate <=> L-Glutamate 5-semialdehyde + L-Glutamate (R00667, EC 2.6.1.13). Catalysed by ornithine--oxo-acid transaminase: J056_001172.
(2) L-Glutamate 5-semialdehyde <=> (S)-1-Pyrroline-5-carboxylate. L-Glutamate 5-semialdehyde <=> (S)-1-Pyrroline-5-carboxylate + H2O (R03314). Non-enzymatic.
(3) (S)-1-Pyrroline-5-carboxylate <=> L-Proline. L-Proline + NAD+ <=> (S)-1-Pyrroline-5-carboxylate + NADH + H+ (R01248, EC 1.5.1.2). Catalysed by pyrroline-5-carboxylate reductase: J056_003104. Alternatively: L-Proline + NADP+ <=> (S)-1-Pyrroline-5-carboxylate + NADPH + H+ (R01251, EC 1.5.1.2). Catalysed by pyrroline-5-carboxylate reductase: J056_003104.
(4) L-Proline => (S)-1-Pyrroline-5-carboxylate. L-Proline + Quinone <=> (S)-1-Pyrroline-5-carboxylate + Hydroquinone (R01253, EC 1.5.5.2). Catalysed by proline dehydrogenase: J056_002513.

Proline biosynthesis, glutamate => proline (module M00015, complete in this genome):
(1) L-Glutamate => L-Glutamyl 5-phosphate. ATP + L-Glutamate <=> ADP + L-Glutamyl 5-phosphate (R00239, EC 2.7.2.11). Catalysed by glutamate 5-kinase: J056_000037.
(2) L-Glutamyl 5-phosphate => L-Glutamate 5-semialdehyde. L-Glutamate 5-semialdehyde + Orthophosphate + NADP+ <=> L-Glutamyl 5-phosphate + NADPH + H+ (R03313, EC 1.2.1.41). Catalysed by glutamate-5-semialdehyde dehydrogenase: J056_004493.
(3) L-Glutamate 5-semialdehyde <=> (S)-1-Pyrroline-5-carboxylate. L-Glutamate 5-semialdehyde <=> (S)-1-Pyrroline-5-carboxylate + H2O (R03314). Non-enzymatic.
(4) (S)-1-Pyrroline-5-carboxylate <=> L-Proline. Reaction R01251 (J056_003104), as in step 3 of module M00972.

Polyamine biosynthesis, arginine => ornithine => putrescine (module M00134, complete in this genome):
(1) L-Arginine => L-Ornithine. L-Arginine + H2O <=> L-Ornithine + Urea (R00551, EC 3.5.3.1). Catalysed by arginase: J056_000680.
(2) L-Ornithine => Putrescine. L-Ornithine <=> Putrescine + CO2 (R00670, EC 4.1.1.17). Catalysed by ornithine decarboxylase: J056_003984.

Further reactions:
  S-Adenosyl-L-methionine => S-Adenosylmethioninamine. S-Adenosyl-L-methionine + H+ <=> S-Adenosylmethioninamine + CO2 (R00178, EC 4.1.1.50). Catalysed by S-adenosylmethionine decarboxylase: J056_003497.
  S-Adenosylmethioninamine + Putrescine => Spermidine. S-Adenosylmethioninamine + Putrescine <=> 5'-Methylthioadenosine + Spermidine (R01920, EC 2.5.1.16). Catalysed by spermidine synthase / saccharopine dehydrogenase (NADP+, L-glutamate-forming): J056_002184.
  N4-Acetylaminobutanal => 4-Acetamidobutanoate. N4-Acetylaminobutanal + NAD+ + H2O <=> 4-Acetamidobutanoate + NADH + H+ (R05050, EC 1.2.1.3). Catalysed by aldehyde dehydrogenase (NAD+): J056_000206, J056_000253, J056_001597.
  L-Glutamate 5-semialdehyde => L-Glutamate. L-Glutamate 5-semialdehyde + NADP+ + H2O <=> L-Glutamate + NADPH + H+ (R13148, EC 1.2.1.88). Catalysed by 1-pyrroline-5-carboxylate dehydrogenase: J056_003071.
  4-Aminobutyraldehyde => 4-Aminobutanoate. 4-Aminobutyraldehyde + NADP+ + H2O <=> 4-Aminobutanoate + NADPH + H+ (R01986, EC 1.2.1.3). Catalysed by aldehyde dehydrogenase (NAD+): J056_000206, J056_000253, J056_001597.
  4-Aminobutyraldehyde => 4-Aminobutanoate. 4-Aminobutyraldehyde + NAD+ + H2O <=> 4-Aminobutanoate + NADH + H+ (R02549, EC 1.2.1.3). Catalysed by aldehyde dehydrogenase (NAD+): J056_000206, J056_000253, J056_001597.
  L-Glutamate 5-semialdehyde => L-Glutamate. L-Glutamate 5-semialdehyde + NAD+ + H2O <=> L-Glutamate + NADH + H+ (R00245, EC 1.2.1.88). Catalysed by 1-pyrroline-5-carboxylate dehydrogenase: J056_003071.
  (S)-1-Pyrroline-5-carboxylate => L-Glutamate. (S)-1-Pyrroline-5-carboxylate + NAD+ + 2 H2O <=> L-Glutamate + NADH + H+ (R00707, EC 1.2.1.88). Catalysed by 1-pyrroline-5-carboxylate dehydrogenase: J056_003071.
  L-1-Pyrroline-3-hydroxy-5-carboxylate => Hydroxyproline. Hydroxyproline + NAD+ <=> L-1-Pyrroline-3-hydroxy-5-carboxylate + NADH + H+ (R03291, EC 1.5.1.2). Catalysed by pyrroline-5-carboxylate reductase: J056_003104.
  L-1-Pyrroline-3-hydroxy-5-carboxylate => Hydroxyproline. Hydroxyproline + NADP+ <=> L-1-Pyrroline-3-hydroxy-5-carboxylate + NADPH + H+ (R03293, EC 1.5.1.2). Catalysed by pyrroline-5-carboxylate reductase: J056_003104.
  L-4-Hydroxyglutamate semialdehyde => L-erythro-4-Hydroxyglutamate. L-erythro-4-Hydroxyglutamate + NADH + H+ <=> L-4-Hydroxyglutamate semialdehyde + NAD+ + H2O (R05051, EC 1.2.1.88). Catalysed by 1-pyrroline-5-carboxylate dehydrogenase: J056_003071.
  L-erythro-4-Hydroxyglutamate => (4R)-4-Hydroxy-2-oxoglutarate. L-erythro-4-Hydroxyglutamate + 2-Oxoglutarate <=> (4R)-4-Hydroxy-2-oxoglutarate + L-Glutamate (R05052, EC 2.6.1.1). Catalysed by aspartate aminotransferase, cytoplasmic: J056_001412.
  (4R)-4-Hydroxy-2-oxoglutarate => Glyoxylate + Pyruvate. (4R)-4-Hydroxy-2-oxoglutarate <=> Pyruvate + Glyoxylate (R00471, EC 4.1.3.16). Catalysed by 4-hydroxy-2-oxoglutarate aldolase: J056_003032.
  L-1-Pyrroline-3-hydroxy-5-carboxylate => L-erythro-4-Hydroxyglutamate. L-1-Pyrroline-3-hydroxy-5-carboxylate + NAD+ + 2 H2O <=> L-erythro-4-Hydroxyglutamate + NADH + H+ (R04444, EC 1.2.1.88). Catalysed by 1-pyrroline-5-carboxylate dehydrogenase: J056_003071.
  L-1-Pyrroline-3-hydroxy-5-carboxylate => L-erythro-4-Hydroxyglutamate. L-1-Pyrroline-3-hydroxy-5-carboxylate + NADP+ + 2 H2O <=> L-erythro-4-Hydroxyglutamate + NADPH + H+ (R04445, EC 1.2.1.88). Catalysed by 1-pyrroline-5-carboxylate dehydrogenase: J056_003071.
  D-Proline => 1-Pyrroline-2-carboxylate. D-Proline + Oxygen <=> 1-Pyrroline-2-carboxylate + Hydrogen peroxide (R02894, EC 1.4.3.3). Catalysed by D-amino-acid oxidase: J056_004556.
  Peptide => L-Proline. Peptide + H2O <=> L-Proline + Peptide (R00135, EC 3.4.11.5). Catalysed by cytosol aminopeptidase: J056_002954.

Modules complete in this genome:
  Polyamine biosynthesis, arginine => ornithine => putrescine (M00134)
  Proline biosynthesis, glutamate => proline (M00015)
  Proline degradation, proline => glutamate (M00970)
  Proline metabolism (M00972)
